IMP biosynthesis via de novo pathway in Croceibacterium mercuriale

Class: Purine metabolism. Proteins placed by automatic annotation (unreviewed entries).

Sub-pathway: IMP from 5-formamido-1-(5-phospho-D-ribosyl)imidazole-4-carboxamide
Step 1 of 1: IMP cyclohydrolase (EC 3.5.4.10); phosphoribosylaminoimidazolecarboxamide formyltransferase (EC 2.1.2.3). Genes: purH (PK98_11705, A0A0B2BXA4)
  IMP + H2O = 5-formamido-1-(5-phospho-D-ribosyl)imidazole-4-carboxamide [RHEA:18445]
  (6R)-10-formyltetrahydrofolate + 5-amino-1-(5-phospho-beta-D-ribosyl)imidazole-4-carboxamide = 5-formamido-1-(5-phospho-D-ribosyl)imidazole-4-carboxamide + (6S)-5,6,7,8-tetrahydrofolate [RHEA:22192]

Sub-pathway: N(1)-(5-phospho-D-ribosyl)glycinamide from 5-phospho-alpha-D-ribose 1-diphosphate
Step 1 of 2: amidophosphoribosyltransferase (EC 2.4.2.14). Genes: purF (PK98_03835, A0A0B2C1E7)
  5-phospho-beta-D-ribosylamine + L-glutamate + diphosphate = 5-phospho-alpha-D-ribose 1-diphosphate + L-glutamine + H2O [RHEA:14905]
Step 2 of 2: phosphoribosylamine--glycine ligase (EC 6.3.4.13). Genes: purD (PK98_12240, A0A0B2BT54)
  5-phospho-beta-D-ribosylamine + glycine + ATP = N(1)-(5-phospho-beta-D-ribosyl)glycinamide + ADP + phosphate + H(+) [RHEA:17453]

Sub-pathway: N(2)-formyl-N(1)-(5-phospho-D-ribosyl)glycinamide from N(1)-(5-phospho-D-ribosyl)glycinamide (10-formyl THF route)
Step 1 of 1: phosphoribosylglycinamide formyltransferase 1 (EC 2.1.2.2). Genes: purN (PK98_07395, A0A0B2C212)
  N(1)-(5-phospho-beta-D-ribosyl)glycinamide + (6R)-10-formyltetrahydrofolate = N(2)-formyl-N(1)-(5-phospho-beta-D-ribosyl)glycinamide + (6S)-5,6,7,8-tetrahydrofolate + H(+) [RHEA:15053]

Sub-pathway: 5-amino-1-(5-phospho-D-ribosyl)imidazole from N(2)-formyl-N(1)-(5-phospho-D-ribosyl)glycinamide
Step 1 of 2: phosphoribosylformylglycinamidine synthase (EC 6.3.5.3). Genes: purL (PK98_05010, A0A0B2C0X6), purS (PK98_07050, A0A0B2C2N8)
  N(2)-formyl-N(1)-(5-phospho-beta-D-ribosyl)glycinamide + L-glutamine + ATP + H2O = 2-formamido-N(1)-(5-O-phospho-beta-D-ribosyl)acetamidine + L-glutamate + ADP + phosphate + H(+) [RHEA:17129]
Step 1 of 2: phosphoribosylformylglycinamidine synthase (EC 6.3.5.3); glutaminase (EC 3.5.1.2). Genes: purQ (PK98_07055, A0A0B2C1X1)
  N(2)-formyl-N(1)-(5-phospho-beta-D-ribosyl)glycinamide + L-glutamine + ATP + H2O = 2-formamido-N(1)-(5-O-phospho-beta-D-ribosyl)acetamidine + L-glutamate + ADP + phosphate + H(+) [RHEA:17129]
  L-glutamine + H2O = L-glutamate + NH4(+) [RHEA:15889]
Step 2 of 2: phosphoribosylformylglycinamidine cyclo-ligase (EC 6.3.3.1). Genes: purM (PK98_07390, A0A0B2C2T7)
  2-formamido-N(1)-(5-O-phospho-beta-D-ribosyl)acetamidine + ATP = 5-amino-1-(5-phospho-beta-D-ribosyl)imidazole + ADP + phosphate + H(+) [RHEA:23032]

Sub-pathway: 5-amino-1-(5-phospho-D-ribosyl)imidazole-4-carboxylate from 5-amino-1-(5-phospho-D-ribosyl)imidazole (N5-CAIR route)
Step 1 of 2: 5-(carboxyamino)imidazole ribonucleotide synthase (EC 6.3.4.18). Genes: purK (PK98_11530, A0A0B2BT38)
  5-amino-1-(5-phospho-beta-D-ribosyl)imidazole + hydrogencarbonate + ATP = 5-carboxyamino-1-(5-phospho-D-ribosyl)imidazole + ADP + phosphate + 2 H(+) [RHEA:19317]
Step 2 of 2: 5-(carboxyamino)imidazole ribonucleotide mutase (EC 5.4.99.18). Genes: purE (PK98_11525, A0A0B2BSQ4)
  5-carboxyamino-1-(5-phospho-D-ribosyl)imidazole + H(+) = 5-amino-1-(5-phospho-D-ribosyl)imidazole-4-carboxylate [RHEA:13193]

Sub-pathway: 5-amino-1-(5-phospho-D-ribosyl)imidazole-4-carboxamide from 5-amino-1-(5-phospho-D-ribosyl)imidazole-4-carboxylate
Step 1 of 2: phosphoribosylaminoimidazolesuccinocarboxamide synthase (EC 6.3.2.6). Genes: purC (PK98_07020, A0A0B2BXD2)
  5-amino-1-(5-phospho-D-ribosyl)imidazole-4-carboxylate + L-aspartate + ATP = (2S)-2-[5-amino-1-(5-phospho-beta-D-ribosyl)imidazole-4-carboxamido]succinate + ADP + phosphate + 2 H(+) [RHEA:22628]
Step 2 of 2: adenylosuccinate lyase (EC 4.3.2.2). Genes: PK98_03655 (A0A0B2BVY0)
  (2S)-2-[5-amino-1-(5-phospho-beta-D-ribosyl)imidazole-4-carboxamido]succinate = 5-amino-1-(5-phospho-beta-D-ribosyl)imidazole-4-carboxamide + fumarate [RHEA:23920]
  N(6)-(1,2-dicarboxyethyl)-AMP = fumarate + AMP [RHEA:16853]

Sub-pathway: formate from 10-formyl-5,6,7,8-tetrahydrofolate
Step 1 of 1: formyltetrahydrofolate deformylase (EC 3.5.1.10). Genes: purU (PK98_01910, A0A0B2BV20)
  (6R)-10-formyltetrahydrofolate + H2O = (6S)-5,6,7,8-tetrahydrofolate + formate + H(+) [RHEA:19833]
